Organism: Allium sativum
Source: MapMan bin assignment (PLAZA 5.0)

Genes assigned to this bin (1):
- Asa2G03786

MapMan bin: Cell cycle organisation > DNA replication > initiation > GINS DNA replication fork maintenance complex > component PSF1
Identifier: 13.2.2.5.1
Parent bin: Cell cycle organisation > DNA replication > initiation > GINS DNA replication fork maintenance complex
